Ergosterol biosynthesis in Fibroporia radiculosa

Class: Steroid metabolism. Proteins placed by automatic annotation (unreviewed entries).

Other members. Genes: FIBRA_02270 (J4I8Y9)
